A KEGG organism pathway
Organism: Kitasatospora aureofaciens (Prokaryotes > Bacteria > Actinomycetota > Kitasatospora)
Projected from a reference pathway through KEGG orthologs, so not all of it need apply to this organism.

[Reaction sequence 1 (genes listed for only part of it)]
1. Phosphoenolpyruvate + D-Erythrose 4-phosphate => 2-Dehydro-3-deoxy-D-arabino-heptonate 7-phosphate. Phosphoenolpyruvate + D-Erythrose 4-phosphate + H2O <=> 2-Dehydro-3-deoxy-D-arabino-heptonate 7-phosphate + Orthophosphate (R01826, EC 2.5.1.54). Catalysed by 3-deoxy-7-phosphoheptulonate synthase: B6264_19065, B6264_12420.
2. 2-Dehydro-3-deoxy-D-arabino-heptonate 7-phosphate => 3-Dehydroquinate. 2-Dehydro-3-deoxy-D-arabino-heptonate 7-phosphate <=> 3-Dehydroquinate + Orthophosphate (R03083, EC 4.2.3.4). Catalysed by 3-dehydroquinate synthase: B6264_21815.
3. 3-Dehydroquinate <=> 3-Dehydroshikimate. 3-Dehydroquinate <=> 3-Dehydroshikimate + H2O (R03084, EC 4.2.1.10). Catalysed by 3-dehydroquinate dehydratase II: B6264_21820.
4. 3-Dehydroshikimate <=> Shikimate. Reaction R02413. No gene is listed for this step.
5. Shikimate => Shikimate 3-phosphate. ATP + Shikimate <=> ADP + Shikimate 3-phosphate (R02412, EC 2.7.1.71). Catalysed by shikimate kinase: B6264_21810.
6. Shikimate 3-phosphate <=> 5-O-(1-Carboxyvinyl)-3-phosphoshikimate. Phosphoenolpyruvate + Shikimate 3-phosphate <=> Orthophosphate + 5-O-(1-Carboxyvinyl)-3-phosphoshikimate (R03460, EC 2.5.1.19). Catalysed by 3-phosphoshikimate 1-carboxyvinyltransferase: B6264_07520.
7. 5-O-(1-Carboxyvinyl)-3-phosphoshikimate => Chorismate. 5-O-(1-Carboxyvinyl)-3-phosphoshikimate <=> Chorismate + Orthophosphate (R01714, EC 4.2.3.5). Catalysed by chorismate synthase: B6264_21805.

[Reaction sequence 2]
1. Chorismate => Anthranilate. Chorismate + Ammonia <=> Anthranilate + Pyruvate + H2O (R00985, EC 4.1.3.27). Catalysed by anthranilate synthase component I: B6264_19465. Alternatively: Chorismate + L-Glutamine <=> Anthranilate + Pyruvate + L-Glutamate (R00986, EC 4.1.3.27). Catalysed by anthranilate synthase component I: B6264_19465.
2. Anthranilate <=> N-(5-Phospho-D-ribosyl)anthranilate. N-(5-Phospho-D-ribosyl)anthranilate + Diphosphate <=> Anthranilate + 5-Phospho-alpha-D-ribose 1-diphosphate (R01073, EC 2.4.2.18). Catalysed by anthranilate phosphoribosyltransferase: B6264_18945.
3. N-(5-Phospho-D-ribosyl)anthranilate <=> 1-(2-Carboxyphenylamino)-1-deoxy-D-ribulose 5-phosphate (R03509, EC 5.3.1.24). Catalysed by phosphoribosyl isomerase A: B6264_19425.
4. 1-(2-Carboxyphenylamino)-1-deoxy-D-ribulose 5-phosphate <=> Indoleglycerol phosphate. 1-(2-Carboxyphenylamino)-1-deoxy-D-ribulose 5-phosphate <=> Indoleglycerol phosphate + CO2 + H2O (R03508, EC 4.1.1.48). Catalysed by indole-3-glycerol phosphate synthase: B6264_19490.
5. Indoleglycerol phosphate <=> L-Tryptophan. L-Serine + Indoleglycerol phosphate <=> L-Tryptophan + D-Glyceraldehyde 3-phosphate + H2O (R02722, EC 4.2.1.20). Catalysed by tryptophan synthase alpha chain: B6264_19500; tryptophan synthase beta chain: B6264_19495.

[Reaction sequence 3]
1. Chorismate <=> Prephenate (R01715, EC 5.4.99.5). Catalysed by chorismate mutase: B6264_16255; chorismate mutase: B6264_25215.
2. Prephenate => Phenylpyruvate. Prephenate <=> Phenylpyruvate + H2O + CO2 (R01373, EC 4.2.1.51). Catalysed by prephenate dehydratase: B6264_10930.
3. Phenylpyruvate <=> L-Phenylalanine. L-Phenylalanine + 2-Oxoglutarate <=> Phenylpyruvate + L-Glutamate (R00694, EC 2.6.1.1, 2.6.1.9). Catalysed by aspartate aminotransferase: B6264_14090; histidinol-phosphate aminotransferase: B6264_04125, B6264_19410, B6264_28355, B6264_11100.

[Reaction sequence 4]
1. Chorismate <=> Prephenate. Reaction R01715 (B6264_16255, B6264_25215), as in step 1 of reaction sequence 3.
2. Prephenate <=> 3-(4-Hydroxyphenyl)pyruvate. Prephenate + NAD+ <=> 3-(4-Hydroxyphenyl)pyruvate + CO2 + NADH + H+ (R01728, EC 1.3.1.12). Catalysed by prephenate dehydrogenase: B6264_03530.
3. 3-(4-Hydroxyphenyl)pyruvate <=> L-Tyrosine. L-Tyrosine + 2-Oxoglutarate <=> 3-(4-Hydroxyphenyl)pyruvate + L-Glutamate (R00734, EC 2.6.1.1, 2.6.1.9). Catalysed by aspartate aminotransferase: B6264_14090; histidinol-phosphate aminotransferase: B6264_04125, B6264_19410, B6264_28355, B6264_11100.

[Further reactions]
L-Arogenate => L-Phenylalanine. L-Arogenate <=> L-Phenylalanine + H2O + CO2 (R00691, EC 4.2.1.51). Catalysed by prephenate dehydratase: B6264_10930.
Indoleglycerol phosphate <=> Indole. Indoleglycerol phosphate <=> Indole + D-Glyceraldehyde 3-phosphate (R02340, EC 4.2.1.20). Catalysed by tryptophan synthase alpha chain: B6264_19500; tryptophan synthase beta chain: B6264_19495.
Indole => L-Tryptophan. L-Serine + Indole <=> L-Tryptophan + H2O (R00674, EC 4.2.1.20). Catalysed by tryptophan synthase alpha chain: B6264_19500; tryptophan synthase beta chain: B6264_19495.

Name of this pathway: Phenylalanine, tyrosine and tryptophan biosynthesis - Kitasatospora aureofaciens
KEGG pathway kau00400
Class: Metabolism > Amino acid metabolism
